A KEGG organism pathway
Organism: Streptococcus sanguinis (Prokaryotes > Bacteria > Bacilli > Streptococcus)
Genes are placed on KEGG's reference pathway by orthology. The organism may not use every step.

[Genes]
- dnaE (SSA_0846): DNA-polymerase III alpha-chain, putative [K02337; EC 2.7.7.7]
- polC (SSA_2066): DNA polymerase III polC-type, putative [K03763; EC 2.7.7.7]
- dnaX (SSA_0997): DNA-directed DNA polymerase III chain, putative [K02343; EC 2.7.7.7]
- holB (SSA_1721): DNA polymerase III, delta' subunit, putative [K02341; EC 2.7.7.7]
- holA (SSA_0720): Conserved hypothetical protein [K02340; EC 2.7.7.7]
- dnaN (SSA_0002): DNA polymerase III, beta chain, putative [K02338; EC 2.7.7.7]
- dnaC (SSA_2356): Replicative DNA helicase, putative [K02314; EC 5.6.2.3]
- dnaG (SSA_0824): DNA primase (bacterial type), putative [K02316; EC 2.7.7.101]
- ssb (SSA_0438): Single-strand binding protein, putative [K03111]
- ssb2 (SSA_0214): Single-strand DNA-binding protein (conjugal DNA-protein transfer system), putative [K03111]
- rnh (SSA_1188): Ribonuclease HII, putative [K03470; EC 3.1.26.4]
- rnhC (SSA_0352): Ribonuclease HIII, putative [K03471; EC 3.1.26.4]
- polA (SSA_0100): DNA polymerase I - 3'-5' exonuclease and polymerase domains, putative [K02335; EC 2.7.7.7]
- ligA (SSA_1484): DNA ligase, putative [K01972; EC 6.5.1.2]

This pathway is DNA replication - Streptococcus sanguinis.
KEGG pathway ssa03030
Class: Genetic Information Processing > Replication and repair
